MapMan bin: Multi-process regulation > Programmed Cell Death (PCD) system > LSD-interacting PCD regulatory protein (GILP)
Species: Trochodendron aralioides
Database: MapMan bin assignment (PLAZA 5.0)
Identifier: 27.2.2
Parent bin: Multi-process regulation > Programmed Cell Death (PCD) system

Genes assigned to this bin (3):
- TAR629G0377
- TAR371G0765
- TAR622G0886
